Organism: Lysobacter concretionis Ko07 = DSM 16239. Proteins placed by automatic annotation (unreviewed entries).

Sub-pathway: 7,8-dihydroneopterin triphosphate from GTP
Step 1 of 1: GTP cyclohydrolase I (EC 3.5.4.16). Genes: folE (N792_11665, A0A0A0EMR7)
  GTP + H2O = 7,8-dihydroneopterin 3'-triphosphate + formate + H(+) [RHEA:17473]

Pathway: 7,8-dihydroneopterin triphosphate biosynthesis (cofactor biosynthesis) in Lysobacter concretionis Ko07 = DSM 16239.
